# Inositol phosphate metabolism - Streptomyces broussonetiae
KEGG pathway sbro00562
Organism: Streptomyces broussonetiae (Prokaryotes > Bacteria > Actinomycetota > Streptomyces)
Projected from a reference pathway through KEGG orthologs, so not all of it need apply to this organism.
Only part of this genome's gene assignments is listed here.
Class: Metabolism > Carbohydrate metabolism

## Reactions
  1-Phosphatidyl-D-myo-inositol => Inositol 1-phosphate. 1-Phosphatidyl-D-myo-inositol + H2O <=> Inositol 1-phosphate + 1,2-Diacyl-sn-glycerol (R03332, EC 3.1.4.3). Catalysed by phospholipase C: GQF42_00180, GQF42_03475, GQF42_06150, GQF42_37310, GQF42_40165, GQF42_43540.
  myo-Inositol <=> 2,4,6/3,5-Pentahydroxycyclohexanone. myo-Inositol + NAD+ <=> 2,4,6/3,5-Pentahydroxycyclohexanone + NADH + H+ (R01183, EC 1.1.1.18). Catalysed by myo-inositol 2-dehydrogenase / D-chiro-inositol 1-dehydrogenase: GQF42_06145.
  3D-3,5/4-Trihydroxycyclohexane-1,2-dione => 5-Deoxy-D-glucuronate. 3D-3,5/4-Trihydroxycyclohexane-1,2-dione + H2O <=> 5-Deoxy-D-glucuronate (R08603, EC 3.7.1.22). Catalysed by 3D-(3,5/4)-trihydroxycyclohexane-1,2-dione acylhydrolase (decyclizing): iolD (GQF42_17280).
  5-Deoxy-D-glucuronate <=> 2-Deoxy-5-keto-D-gluconic acid (R08503, EC 5.3.1.30). Catalysed by 5-deoxy-glucuronate isomerase: iolB (GQF42_17285).
  2-Deoxy-5-keto-D-gluconic acid => 2-Deoxy-5-keto-D-gluconic acid 6-phosphate. 2-Deoxy-5-keto-D-gluconic acid + ATP <=> 2-Deoxy-5-keto-D-gluconic acid 6-phosphate + ADP (R05661, EC 2.7.1.92). Catalysed by 5-dehydro-2-deoxygluconokinase: iolC (GQF42_17295).
  3-Oxopropanoate => Acetyl-CoA. 3-Oxopropanoate + CoA + NAD+ <=> Acetyl-CoA + CO2 + NADH + H+ (R00705, EC 1.2.1.18, 1.2.1.27). Catalysed by malonate-semialdehyde dehydrogenase (acetylating) / methylmalonate-semialdehyde dehydrogenase: mmsA (GQF42_17275).
  3-Oxopropanoate => Acetyl-CoA. 3-Oxopropanoate + CoA + NADP+ <=> Acetyl-CoA + CO2 + NADPH + H+ (R00706, EC 1.2.1.18). Catalysed by malonate-semialdehyde dehydrogenase (acetylating) / methylmalonate-semialdehyde dehydrogenase: mmsA.
  1D-chiro-Inositol <=> 1-Keto-D-chiro-inositol. 1D-chiro-Inositol + NAD+ <=> 1-Keto-D-chiro-inositol + NADH + H+ (R09951, EC 1.1.1.369). Catalysed by myo-inositol 2-dehydrogenase / D-chiro-inositol 1-dehydrogenase: GQF42_06145.
